Methylglyoxal Metabolism in Corynebacterium crudilactis JZ16
Subsystem of EMBL GEMs Corynebacterium crudilactis JZ16, a genome-scale metabolic model of Corynebacterium crudilactis JZ16. It holds 4 reactions and 7 genes.
The model file names no subsystems; reactions are grouped by the subsystem or pathway that their identifiers have in BiGG, VMH, KEGG or MetaCyc, so a group may be only a fragment of its pathway.

1. Methylglyoxal synthase (MGSA), EC 4.2.3.3
   Dihydroxyacetone phosphate → Methylglyoxal + Phosphate  (cytosol)
   Genes: none (spontaneous)

2. Aldose reductase (methylglyoxal) (ALR2), EC 1.1.1.-
   H+ + Methylglyoxal + NADPH → Acetol + NADP+  (cytosol)
   Genes: WP_066564506.1 or WP_066565315.1 or WP_074025631.1

3. Lactoylglutathione lyase (LGTHL), EC 4.4.1.5
   Reduced glutathione + Methylglyoxal → (R)-S-Lactoylglutathione  (cytosol)
   Genes: WP_066563416.1

4. Hydroxyacylglutathione hydrolase (GLYOX), EC 3.1.2.6
   H2O + (R)-S-Lactoylglutathione → Reduced glutathione + H+ + D-Lactate  (cytosol)
   Genes: WP_066563236.1 or WP_066565423.1 or WP_074025359.1

Genes: WP_066564506.1, WP_066565315.1, WP_074025631.1, WP_066563236.1, WP_066565423.1, WP_074025359.1, WP_066563416.1